A KEGG organism pathway
Organism: Pyrobaculum arsenaticum (Prokaryotes > Archaea > Thermoproteota > Pyrobaculum)
Projected from a reference pathway through KEGG orthologs, so not all of it need apply to this organism.

[Reactions]
- Glutathione => Cys-Gly + L-Glutamate. Glutathione + H2O <=> Cys-Gly + L-Glutamate (R00494, EC 3.4.19.13). Catalysed by gamma-glutamyltranspeptidase / glutathione hydrolase: Pars_1773.
- Cys-Gly => Glycine + L-Cysteine. Cys-Gly + H2O <=> L-Cysteine + Glycine (R00899, EC 3.4.11.2). Catalysed by aminopeptidase N: Pars_2127.
- Glutathione + L-Amino acid => (5-L-Glutamyl)-L-amino acid + Cys-Gly. Glutathione + L-Amino acid <=> Cys-Gly + (5-L-Glutamyl)-L-amino acid (R01262, EC 2.3.2.2). Catalysed by gamma-glutamyltranspeptidase / glutathione hydrolase: Pars_1773.
- R-S-Glutathione => R-S-Cysteinylglycine + L-Glutamate. R-S-Glutathione + H2O <=> R-S-Cysteinylglycine + L-Glutamate (R03916, EC 2.3.2.2). Catalysed by gamma-glutamyltranspeptidase / glutathione hydrolase: Pars_1773.
- R-S-Cysteinylglycine => S-Substituted L-cysteine + Glycine. R-S-Cysteinylglycine + H2O <=> S-Substituted L-cysteine + Glycine (R04951, EC 3.4.11.2). Catalysed by aminopeptidase N: Pars_2127.
- NADP+ => NADPH. Isocitrate + NADP+ <=> 2-Oxoglutarate + CO2 + NADPH + H+ (R00267, EC 1.1.1.42). Catalysed by isocitrate dehydrogenase: Pars_1842.
- Putrescine => Spermidine. S-Adenosylmethioninamine + Putrescine <=> 5'-Methylthioadenosine + Spermidine (R01920, EC 2.5.1.16). Catalysed by spermidine synthase: Pars_0284.
- Cadaverine => Aminopropylcadaverine. S-Adenosylmethioninamine + Cadaverine <=> 5'-Methylthioadenosine + Aminopropylcadaverine (R08359, EC 2.5.1.16). Catalysed by spermidine synthase: Pars_0284.

Name of this pathway: Glutathione metabolism - Pyrobaculum arsenaticum
KEGG pathway pas00480
Class: Metabolism > Metabolism of other amino acids
